Polypeptide chain elongation in Sphingobium fluviale

Class: Protein biosynthesis. Proteins placed by automatic annotation (unreviewed entries).

Other members. Genes: efp (EQG66_05380, A0A4Q1KME5)
